# Cell cycle organisation > mitosis and meiosis > meiotic recombination > meiotic crossover

Organism: Malus domestica
Source: MapMan bin assignment (PLAZA 5.0)

Cell cycle organisation > mitosis and meiosis > meiotic recombination > meiotic crossover > class I interference-sensitive crossover pathway (17):
- MD01G1200800
- MD02G1114700
- MD03G1247600
- MD04G1062200
- MD05G1003900
- MD05G1004600
- MD05G1153500
- MD06G1165600
- MD07G1268700
- MD09G1029100
- MD11G1214700
- MD11G1269900
- MD11G1286600
- MD14G1171200
- MD15G1230500
- MD15G1230600
- MD15G1368600

Cell cycle organisation > mitosis and meiosis > meiotic recombination > meiotic crossover > class II interference-insensitive crossover pathway (9):
MD09G1250400, MD07G1077800, MD14G1216300, MD15G1404100, MD02G1296200, MD15G1335700, MD09G1135500, MD07G1125800, MD00G1163900

Cell cycle organisation > mitosis and meiosis > meiotic recombination > meiotic crossover > RTR Holliday junction dissolution complex (4):
MD07G1057400, MD15G1134700, MD11G1153700, MD14G1152700

Cell cycle organisation > mitosis and meiosis > meiotic recombination > meiotic crossover > FANCM-MHF DNA remodeling complex (3):
MD06G1131300 MD14G1147700 MD15G1404400

Cell cycle organisation > mitosis and meiosis > meiotic recombination > meiotic crossover > FIGL1-FLIP meiotic crossover regulator complex (3):
MD17G1012100, MD00G1101100, MD09G1011500

Identifier: 13.3.5.5
Parent bin: Cell cycle organisation > mitosis and meiosis > meiotic recombination
Child terms with annotated genes: Cell cycle organisation > mitosis and meiosis > meiotic recombination > meiotic crossover > class I interference-sensitive crossover pathway (17); Cell cycle organisation > mitosis and meiosis > meiotic recombination > meiotic crossover > class II interference-insensitive crossover pathway (9); Cell cycle organisation > mitosis and meiosis > meiotic recombination > meiotic crossover > RTR Holliday junction dissolution complex (4); Cell cycle organisation > mitosis and meiosis > meiotic recombination > meiotic crossover > FANCM-MHF DNA remodeling complex (3); Cell cycle organisation > mitosis and meiosis > meiotic recombination > meiotic crossover > FIGL1-FLIP meiotic crossover regulator complex (3)
